Phospholipase D signaling pathway - Ornithorhynchus anatinus (platypus)
KEGG pathway oaa04072
Organism: Ornithorhynchus anatinus (platypus) (Eukaryotes > Animals > Mammals > Monotremata)
The steps and any description are KEGG's general ones. This genome's genes are matched to them by orthology.
Class: Environmental Information Processing > Signal transduction

Phospholipase D (PLD) is an essential enzyme responsible for the production of the lipid second messenger phosphatidic acid (PA), which is involved in fundamental cellular processes, including membrane trafficking, actin cytoskeleton remodeling, cell proliferation and cell survival. PLD activity can be stimulated by a large number of cell surface receptors and is elaborately regulated by intracellular factors, including protein kinase C isoforms, small GTPases of the ARF, Rho and Ras families and the phosphoinositide, phosphatidylinositol 4,5-bisphosphate (PIP2). The PLD-produced PA activates signaling proteins and acts as a node within the membrane to which signaling proteins translocate. Several signaling proteins, including Raf-1 and mTOR, directly bind PA to mediate translocation or activation, respectively.

## Interactions and regulation (reference wiring, genes placed by orthology)
  Key: -> activation, -| inhibition, => induced expression, =| repressed expression, --- binding, -+- dissociation, ..> indirect effect, -/- lost interaction, ... state change.
  EGF -> EGFR group (EGFR, PDGFRA, PDGFRB, KIT, INSR)
  EGFR group -> GRB2; SHC2/SHC1; GAB1/GAB2; PTPN11/100086381 [PTPN11]; PIK3CA group (PIK3CA, PIK3CD, PIK3CG, PIK3CB, PIK3R2, PIK3R3, PIK3R5, PIK3R1)
  SHC2/SHC1 -> SOS1/SOS2
  SOS1/SOS2 -> HRAS group (HRAS, KRAS, NRAS, MRAS, RRAS, RRAS2)
  HRAS group -> RALGDS
  RALGDS -> RALA/RALB
  RALA/RALB -> PLD1/PLD2
  PLD1/PLD2 -> Phosphatidate
  Phosphatidate -> MTOR; SPHK1/SPHK2; RAF1; PIP5K1B/PIP5K1C/PIP5K1A
  RAF1 -> MAP2K1/MAP2K2 (phosphorylation)
  MAP2K1/MAP2K2 -> MAPK1/MAPK3 (phosphorylation)
  SPHK1/SPHK2 -> Sphingosine 1-phosphate
  PIP5K1B/PIP5K1C/PIP5K1A -> 1-Phosphatidyl-D-myo-inositol 4,5-bisphosphate
  1-Phosphatidyl-D-myo-inositol 4,5-bisphosphate -> PLD1/PLD2
  GRB2 -> SOS1/SOS2
  PTPN11/100086381 [PTPN11] -> SOS1/SOS2
  GAB1/GAB2 -> SOS1/SOS2
  PIK3CA group -> Phosphatidylinositol-3,4,5-trisphosphate
  Phosphatidylinositol-3,4,5-trisphosphate -> AKT1/AKT3/AKT2; ARF1 group (ARF1, ARF6, 100080776 [ARF1_2], 100086009 [ARF1_2], 100093050 [ARF6]); RHOA/100079193 [RHOA]
  AKT1/AKT3/AKT2 -| TSC1/TSC2 (phosphorylation)
  TSC1/TSC2 -| RHEB
  RHEB -> MTOR
  RHOA/100079193 [RHOA] -> PLD1/PLD2
  ARF1 group -> PLD1/PLD2
  PDGFA group (PDGFA, PDGFB, PDGFD, PDGFC) -> EGFR group
  KITLG -> EGFR group
  INS -> EGFR group
  PLCG1/PLCG2 -> D-myo-Inositol 1,4,5-trisphosphate; Diacylglycerol
  Diacylglycerol -> PRKCA
  PRKCA -> PLD1/PLD2
  F2 -> AGTR1 group (AGTR1, F2R, GRM1, GRM3, GRM4, GRM5, GRM8, GRM7, GRM6, AVPR1A, AVPR1B, AVPR2, LPAR1, LPAR3, LPAR4, LPAR5, LPAR6, PTGFR, 100091990 [CXCR1], 100083635 [CXCR2])
  AGTR1 group -> PLCB1 group (PLCB1, PLCB3, PLCB4, PLCB2) (indirect effect)
  AGTR1 group -> GNA12; GNA13; GNAS
  GNA12 -> PTK2B
  PTK2B -> RHOA/100079193 [RHOA]
  PLCB1 group -> Diacylglycerol
  GNAS -> ADCY1 group (ADCY1, ADCY2, ADCY3, ADCY4, ADCY5, ADCY6, ADCY7, ADCY8, ADCY9)
  ADCY1 group -> 3',5'-Cyclic AMP
  3',5'-Cyclic AMP -> RAPGEF3/RAPGEF4
  RAPGEF3/RAPGEF4 -> RRAS/RRAS2
  RRAS/RRAS2 -> PLD1/PLD2
  GNA13 -> PIK3CG/PIK3R5/PIK3R6
  PIK3CG/PIK3R5/PIK3R6 -> Phosphatidylinositol-3,4,5-trisphosphate
  Phosphatidylinositol-3,4,5-trisphosphate -> CYTH3 group (CYTH3, CYTH1, CYTH2, CYTH4)
  CYTH3 group -> ARF1/100080776 [ARF1_2]/100086009 [ARF1_2]
  ARF1/100080776 [ARF1_2]/100086009 [ARF1_2] -> PLD1/PLD2
  AGT -> AGTR1 group
  103166634 [IGH] -> FCER1G
  FCER1G -> FYN; SYK/103167269 [SYK]
  FYN -> GAB2 (phosphorylation)
  GAB2 -> PIK3CA group
  SYK/103167269 [SYK] -> GAB2 (phosphorylation)
  AVP -> AGTR1 group
  Prostaglandin F2alpha -> AGTR1 group
  1-Acyl-sn-glycerol 3-phosphate -> AGTR1 group
  L-Glutamate -> AGTR1 group
  103170567 [IL8] -> AGTR1 group

## Genes
  RHOA (100073519): transforming protein RhoA-like [K04513]
  PIK3CA (100073788): phosphatidylinositol-4 [K00922; EC 2.7.1.153]
  FYN (100073798): tyrosine-protein kinase Fyn-like [K05703; EC 2.7.10.2]
  PIP5K1B (100074263): phosphatidylinositol-4-phosphate 5-kinase type-1 beta-like [K00889; EC 2.7.1.68]
  PIK3CD (100074273): phosphatidylinositol 4,5-bisphosphate 3-kinase catalytic subunit delta isoform isoform X1 [K00922; EC 2.7.1.153]
  NRAS (100074671): GTPase NRas [K07828]
  EGF (100074960): pro-epidermal growth factor isoform X1 [K04357]
  AGPAT5 (100075037): 1-acyl-sn-glycerol-3-phosphate acyltransferase epsilon [K19007; EC 2.3.1.51]
  KIT (100075317): v-kit Hardy-Zuckerman 4 feline sarcoma viral oncogene homolog [K05091; EC 2.7.10.1]
  GRM1 (100075372): glutamate receptor, metabotropic 1 [K04603]
  GRB2 (100075806): growth factor receptor-bound protein 2-B-like [K04364]
  EGFR (100075894): epidermal growth factor receptor [K04361; EC 2.7.10.1]
  RALA (100075904): ras-related protein Ral-A [K07834]
  ADCY7 (100076221): adenylate cyclase type 7-like [K08047; EC 4.6.1.1]
  DGKH (100076271): diacylglycerol kinase, eta [K00901; EC 2.7.1.107]
  CYTH3 (100076486): cytohesin-3 isoform X2 [K18441]
  SPHK1 (100076678): sphingosine kinase 1-like [K04718; EC 2.7.1.91]
  PLCG2 (100076776): 1-phosphatidylinositol-4 [K05859; EC 3.1.4.11]
  AGTR1 (100077014): type-1 angiotensin II receptor-like [K04166]
  GRM8 (100077390): glutamate receptor, metabotropic 8 [K04608, K04610]
  LPAR1 (100077696): lysophosphatidic acid receptor 1-like [K04289]
  ADCY8 (100077908): adenylate cyclase 8 (brain) [K08048; EC 4.6.1.1]
  ARF6 (100077992): ADP-ribosylation factor 6-like [K07941]
  PIK3CG (100078046): phosphatidylinositol-4 [K00922, K21289; EC 2.7.1.153, 2.7.1.153]
  PLCB1 (100078508): 1-phosphatidylinositol-4 [K05858; EC 3.1.4.11]
  PDGFD (100078558): platelet-derived growth factor D-like [K05450]
  PLCG1 (100078757): 1-phosphatidylinositol-4 [K01116; EC 3.1.4.11]
  SOS1 (100078989): son of sevenless homolog 1 (Drosophila) [K03099]
  LPAR3 (100079033): lysophosphatidic acid receptor 3 isoform X1 [K04294]
  INSR (100079104): insulin receptor [K04527; EC 2.7.10.1]
  PRKCA (100079107): protein kinase C alpha type-like [K02677; EC 2.7.11.13]
  100079193: transforming protein RhoA-like [K04513]
  GAB2 (100079362): GRB2-associated-binding protein 2 [K08091]
  PDGFRB (100079459): platelet-derived growth factor receptor, beta polypeptide [K05089; EC 2.7.10.1]
  DGKK (100079561): diacylglycerol kinase kappa isoform X1 [K00901; EC 2.7.1.107]
  MTOR (100079751): mechanistic target of rapamycin (serine/threonine kinase) [K07203; EC 2.7.11.1]
  PDGFC (100079757): platelet-derived growth factor C-like [K05450]
  PIK3R2 (100080187): phosphoinositide-3-kinase, regulatory subunit 2 (beta) [K02649]
  MAP2K1 (100080362): dual specificity mitogen-activated protein kinase kinase 1-like [K04368; EC 2.7.12.2]
  GNAS (100080392): guanine nucleotide-binding protein G(s) subunit alpha-like [K04632]
  PIP5K1C (100080469): phosphatidylinositol-4-phosphate 5-kinase, type I, gamma [K00889; EC 2.7.1.68]
  GRM5 (100080549): metabotropic glutamate receptor 5-like [K04604]
  ADCY9 (100080569): adenylate cyclase type 9-like [K08049; EC 4.6.1.1]
  KITLG (100080577): kit ligand-like [K05461]
  TSC1 (100080641): tuberous sclerosis 1 [K07206]
  100080776: ADP-ribosylation factor 2 [K07937]
  RALGDS (100080818): ral guanine nucleotide dissociation stimulator isoform X1 [K08732]
  AVPR1B (100080825): vasopressin V1b receptor [K04227]
  DGKB (100080945): diacylglycerol kinase, beta 90kDa [K00901; EC 2.7.1.107]
  F2 (100081028): prothrombin-like [K01313; EC 3.4.21.5]
  PDGFA (100081033): platelet-derived growth factor subunit A-like [K04359]
  ADCY6 (100081118): adenylate cyclase type 6-like [K08046; EC 4.6.1.1]
  PTGFR (100081185): prostaglandin F2-alpha receptor-like [K04262]
  AGPAT3 (100081323): 1-acylglycerol-3-phosphate O-acyltransferase 3 [K13523; EC 2.3.1.51, 2.3.1.-]
  PLCB3 (100081349): 1-phosphatidylinositol 4,5-bisphosphate phosphodiesterase beta-3 [K05858; EC 3.1.4.11]
  SHC2 (100081397): SHC-transforming protein 2-like [K06279, K17447]
  AKT1 (100081473): RAC-alpha serine/threonine-protein kinase-like [K04456; EC 2.7.11.1]
  AGPAT2 (100081509): 1-acyl-sn-glycerol-3-phosphate acyltransferase beta-like [K13509; EC 2.3.1.51]
  PIK3R3 (100082075): phosphatidylinositol 3-kinase regulatory subunit gamma-like [K02649]
  DGKI (100082465): diacylglycerol kinase, iota [K00901; EC 2.7.1.107]
  RHEB (100082482): uncharacterized LOC100082482 [K07208]
  GAB1 (100082582): GRB2-associated-binding protein 1-like [K09593]
  GNA12 (100082592): guanine nucleotide-binding protein subunit alpha-12-like [K04346]
  PLD1 (100083157): phospholipase D1-like [K01115; EC 3.1.4.4]
  AKT3 (100083320): RAC-gamma serine/threonine-protein kinase-like [K04456; EC 2.7.11.1]
  DGKQ (100083525): diacylglycerol kinase theta-like [K00901; EC 2.7.1.107]
  100083635: c-X-C chemokine receptor type 1-like [K05050]
  PIK3R5 (100084050): phosphoinositide 3-kinase regulatory subunit 5-like [K02649, K21290]
  RAPGEF4 (100084234): Rap guanine nucleotide exchange factor (GEF) 4 [K04351]
  PLPP1 (100084258): lipid phosphate phosphohydrolase 1-like [K01080; EC 3.1.3.4, 3.1.3.113, 3.1.3.114, 3.1.3.115]
  PLCB4 (100084272): 1-phosphatidylinositol 4,5-bisphosphate phosphodiesterase beta-4 isoform X1 [K05858; EC 3.1.4.11]
  DGKD (100084285): diacylglycerol kinase delta isoform X1 [K00901; EC 2.7.1.107]
  DGKA (100084397): diacylglycerol kinase alpha isoform X1 [K00901; EC 2.7.1.107]
  PDGFRA (100084432): platelet-derived growth factor receptor, alpha polypeptide [K04363; EC 2.7.10.1]
  DNM3 (100084643): dynamin-3-like [K01528; EC 3.6.5.5]
  SOS2 (100084645): son of sevenless homolog 2 (Drosophila) [K03099]
  GRM3 (100085098): metabotropic glutamate receptor 3-like [K04605, K04606]
  PTK2B (100085161): PTK2B protein tyrosine kinase 2 beta [K05871; EC 2.7.10.2]
  KRAS (100085430): GTPase KRas-like [K07827]
  MAPK1 (100085480): mitogen-activated protein kinase 1-like [K04371; EC 2.7.11.24]
  100085563: cytosolic phospholipase A2 gamma-like [K16342; EC 3.1.1.4]
  FCER1G (100085707): uncharacterized LOC100085707 [K07983]
  PDGFB (100085757): platelet-derived growth factor subunit B-like [K04359, K17386]
  ADCY3 (100085901): adenylate cyclase 3 [K08043; EC 4.6.1.1]
  100086009: ADP-ribosylation factor-like [K07937]
  PLA2G4A (100086135): cytosolic phospholipase A2-like [K16342; EC 3.1.1.4]
  PIK3CB (100086270): phosphatidylinositol-4,5-bisphosphate 3-kinase, catalytic subunit beta [K00922; EC 2.7.1.153]
  100086381: tyrosine-protein phosphatase non-receptor type 11-like [K07293; EC 3.1.3.48]
  MAPK3 (100086487): mitogen-activated protein kinase 3 [K04371; EC 2.7.11.24]
  PLCB2 (100086536): 1-phosphatidylinositol 4,5-bisphosphate phosphodiesterase beta-2 [K05858; EC 3.1.4.11]
  TSC2 (100086661): tuberin-like [K07207]
  GRM7 (100086700): metabotropic glutamate receptor 7-like [K04608, K04609]
  DNM2 (100086764): dynamin-2-like [K01528, K23484; EC 3.6.5.5, 3.6.5.5]
  100086783: cytosolic phospholipase A2 gamma-like [K16342; EC 3.1.1.4]
  SPHK2 (100087297): sphingosine kinase 2-like [K04718; EC 2.7.1.91]
  CYTH1 (100087306): cytohesin-1 isoform X1 [K18441]
  RALB (100087330): ras-related protein Ral-B [K07835]
  DNM1 (100087608): dynamin-1 isoform X2 [K01528; EC 3.6.5.5]
  PLPP2 (100087743): phospholipid phosphatase 2 isoform X1 [K01080; EC 3.1.3.4, 3.1.3.113, 3.1.3.114, 3.1.3.115]
  MAP2K2 (100087942): dual specificity mitogen-activated protein kinase kinase 2-like [K04369; EC 2.7.12.2]
  PLA2G4E (100088450): cytosolic phospholipase A2 epsilon-like [K16342; EC 3.1.1.4]
  PLA2G4D (100088466): cytosolic phospholipase A2 delta-like [K16342; EC 3.1.1.4]
  AGPAT1 (100089235): 1-acyl-sn-glycerol-3-phosphate acyltransferase alpha-like [K13509; EC 2.3.1.51]
  AVP (100089405): vasopressin-neurophysin 2-copeptin-like [K05242]
  RAF1 (100089456): RAF proto-oncogene serine/threonine-protein kinase-like [K04366; EC 2.7.11.1]
  ADCY2 (100089708): adenylate cyclase 2 (brain) [K08042; EC 4.6.1.1]
  PTPN11 (100089978): tyrosine-protein phosphatase non-receptor type 11-like [K07293; EC 3.1.3.48]
  100090109: lipid phosphate phosphohydrolase 3-like [K01080; EC 3.1.3.4, 3.1.3.113, 3.1.3.114, 3.1.3.115]
  CYTH2 (100090211): cytohesin-2 [K18441]
  AKT2 (100090267): RAC-beta serine/threonine-protein kinase isoform X2 [K04456; EC 2.7.11.1]
  RRAS2 (100090494): ras-related protein R-Ras2-like [K07830]
  GRM4 (100091057): metabotropic glutamate receptor 4-like [K04607]
  AVPR2 (100091389): vasopressin V2 receptor-like [K04228]
  DGKZ (100091692): diacylglycerol kinase zeta isoform X1 [K00901; EC 2.7.1.107]
  AVPR1A (100091927): vasopressin V1a receptor-like [K04226]
  100091990: c-X-C chemokine receptor type 1-like [K04175, K05050]
  GRM6 (100092360): glutamate receptor, metabotropic 6 [K04608]
  AGPAT4 (100092678): 1-acyl-sn-glycerol-3-phosphate acyltransferase delta isoform X1 [K13523; EC 2.3.1.51, 2.3.1.-]
  CYTH4 (100092873): cytohesin-4 isoform X1 [K18441]
  AGT (100092976): angiotensinogen-like [K09821]
  100093050: ADP-ribosylation factor 6-like [K07941]
  DGKE (100093422): diacylglycerol kinase, epsilon 64kDa [K00901; EC 2.7.1.107]
  RAPGEF3 (100680839): rap guanine nucleotide exchange factor 3 isoform X1 [K08014]
  PLA2G4F (100681775): cytosolic phospholipase A2 zeta [K16342; EC 3.1.1.4]
  DGKG (103165327): diacylglycerol kinase gamma isoform X1 [K00901; EC 2.7.1.107]
  103166634: immunoglobulin heavy chain [K06856]
  GNA13 (103166871): guanine nucleotide-binding protein subunit alpha-13 isoform X1 [K04639]
  PIK3R1 (103167126): phosphatidylinositol 3-kinase regulatory subunit alpha [K02649]
  103167269: LOW QUALITY PROTEIN: tyrosine-protein kinase SYK-like [K05855; EC 2.7.10.2]
  ADCY1 (103168601): LOW QUALITY PROTEIN: adenylate cyclase type 1 [K08041; EC 4.6.1.1]
  ADCY4 (103168714): adenylate cyclase type 4 isoform X1 [K08044; EC 4.6.1.1]
  PIP5K1A (103168955): phosphatidylinositol 4-phosphate 5-kinase type-1 alpha [K00889; EC 2.7.1.68]
  MRAS (103169212): ras-related protein M-Ras [K07831]
  PLD2 (103169305): phospholipase D2 [K01115; EC 3.1.4.4]
  PIK3R6 (103169312): phosphoinositide 3-kinase regulatory subunit 6 [K21290]
  LPAR6 (103170464): lysophosphatidic acid receptor 6 [K04273]
  103170567: interleukin 8 [K10030]
  PLPP3 (114805419): phospholipid phosphatase 3 [K01080; EC 3.1.3.4, 3.1.3.113, 3.1.3.114, 3.1.3.115]
  LPAR5 (114807801): lysophosphatidic acid receptor 5 [K08390]
  SHC1 (114808180): SHC-transforming protein 1 [K06279]
  SYK (114808729): tyrosine-protein kinase SYK isoform X1 [K05855; EC 2.7.10.2]
  HRAS (114809992): GTPase HRas [K02833]
  INS (114810063): insulin [K04526]
  ADCY5 (114811232): adenylate cyclase type 5 [K08045; EC 4.6.1.1]
  LPAR4 (114812808): lysophosphatidic acid receptor 4 [K04275]
  F2R (114813183): proteinase-activated receptor 1 isoform X1 [K03914]
  RRAS (114814624): ras-related protein R-Ras [K07829]
  ARF1 (114816236): ADP-ribosylation factor 1 [K07937]

## Compounds on the reference map, across all species
L-Glutamate; Calcium cation; Diacylglycerol; Phosphatidate; 3',5'-Cyclic AMP; Prostaglandin F2alpha; 1-Acyl-sn-glycerol 3-phosphate; D-myo-Inositol 1,4,5-trisphosphate; 1-Phosphatidyl-D-myo-inositol 4,5-bisphosphate; Phosphatidylinositol-3,4,5-trisphosphate; Sphingosine 1-phosphate

## Related pathways
  Glycerolipid metabolism; MAPK signaling pathway; Ras signaling pathway; Calcium signaling pathway; cAMP signaling pathway; Sphingolipid signaling pathway; Endocytosis; mTOR signaling pathway; PI3K-Akt signaling pathway; Fc epsilon RI signaling pathway
